L-proline degradation into L-glutamate in Pigmentiphaga aceris

Class: Amino-acid degradation. Proteins placed by automatic annotation (unreviewed entries).

Sub-pathway: L-glutamate from L-proline
Step 2 of 2: L-glutamate gamma-semialdehyde dehydrogenase (EC 1.2.1.88). Genes: pruA (FXN63_02000, A0A5C0AVQ8)
  L-glutamate 5-semialdehyde + NAD(+) + H2O = L-glutamate + NADH + 2 H(+) [RHEA:30235]
Step 2 of 2: L-glutamate gamma-semialdehyde dehydrogenase (EC 1.2.1.88); proline dehydrogenase (EC 1.5.5.2). Genes: putA (FXN63_14125, A0A5C0AZ24)
  L-glutamate 5-semialdehyde + NAD(+) + H2O = L-glutamate + NADH + 2 H(+) [RHEA:30235]
  L-proline + a quinone = (S)-1-pyrroline-5-carboxylate + a quinol + H(+) [RHEA:23784]
